Glycine, serine and threonine metabolism in Cohnella thermotolerans DSM 17683
Subsystem of EMBL GEMs Cohnella thermotolerans DSM 17683, a genome-scale metabolic model of Cohnella thermotolerans DSM 17683. It holds 3 reactions.
The model file names no subsystems; reactions are grouped by the subsystem or pathway that their identifiers have in BiGG, VMH, KEGG or MetaCyc, so a group may be only a fragment of its pathway.

reaction | equation | compartment | EC | gene rule | PMID
BHMT: Betaine-homocysteine S-methyltransferase | Glycine betaine + L-Homocysteine → L-Methionine + N,N-Dimethylglycine | cytosol | 2.1.1.5 | - | -
DMGDH | FAD + H2O + N,N-Dimethylglycine ⇌ FADH2 + Formaldehyde + Sarcosine | cytosol | - | - | -
GCCa: Glycine-cleavage complex | Glycine + H+ + Lipoylprotein → CO2 + S Aminomethyldihydrolipoylprotein | cytosol | 1.4.4.2 | - | -